A KEGG organism pathway
Organism: Thioalkalivibrio versutus (Prokaryotes > Bacteria > other Gammaproteobacteria > Thioalkalivibrio)
Projected from a reference pathway through KEGG orthologs, so not all of it need apply to this organism.

Reactions:
- trans-Cinnamate => cis-3-(3-Carboxyethenyl)-3,5-cyclohexadiene-1,2-diol. trans-Cinnamate + Oxygen + NADH + H+ <=> cis-3-(3-Carboxyethenyl)-3,5-cyclohexadiene-1,2-diol + NAD+ (R06783, EC 1.14.12.19). Catalysed by 3-phenylpropionate/trans-cinnamate dioxygenase ferredoxin component: TVD_05020.
- Phenylpropanoate => cis-3-(Carboxy-ethyl)-3,5-cyclo-hexadiene-1,2-diol. Phenylpropanoate + Oxygen + NADH + H+ <=> cis-3-(Carboxy-ethyl)-3,5-cyclo-hexadiene-1,2-diol + NAD+ (R06782, EC 1.14.12.19). Catalysed by 3-phenylpropionate/trans-cinnamate dioxygenase ferredoxin component: TVD_05020.
- Phenylpyruvate <=> L-Phenylalanine. L-Phenylalanine + 2-Oxoglutarate <=> Phenylpyruvate + L-Glutamate (R00694, EC 2.6.1.1, 2.6.1.9). Catalysed by aspartate aminotransferase: TVD_06645; histidinol-phosphate aminotransferase: TVD_01975, TVD_06500.
- D-Phenylalanine => Phenylpyruvate. D-Phenylalanine + H2O + Quinone <=> Phenylpyruvate + Ammonia + Hydroquinone (R01374, EC 1.4.5.1). Catalysed by D-amino-acid dehydrogenase: TVD_01575.
- Phenylpyruvate <=> 2-Hydroxy-3-phenylpropenoate (R01378, EC 5.3.2.1). Catalysed by phenylpyruvate tautomerase: TVD_10075.
- D-Phenylalanine <=> Phenylpyruvate. D-Phenylalanine + 2-Oxoglutarate <=> Phenylpyruvate + D-Glutamate (R01582, EC 2.6.1.21). Catalysed by D-alanine transaminase: TVD_11035.
- L-Phenylalanine => 2-Phenylacetamide. L-Phenylalanine + Oxygen <=> 2-Phenylacetamide + CO2 (R00698, EC 1.11.1.21). Catalysed by catalase-peroxidase: TVD_02820.

This pathway is Phenylalanine metabolism - Thioalkalivibrio versutus.
KEGG pathway tvr00360
Class: Metabolism > Amino acid metabolism
